AGORA2 Acaryochloris marina MBIC11017: genome-scale metabolic model of Acaryochloris marina MBIC11017 (version 2.01)
AGORA2 reconstructs the metabolism of human-associated microbes: drafts from KBase/ModelSEED refined with the DEMETER pipeline (Heinken et al. 2023, PMID 36658342).

The model has 1242 reactions, 1144 metabolites and 811 genes. Metabolites by compartment: cytosol 958, extracellular space 93, periplasm 93.

Subsystems (reactions, genes):
- Transport, periplasmatic: 190, 0
- Glycerophospholipid metabolism: 152, 43
- Fatty acid synthesis: 119, 27
- Exchange/demand reaction: 101, 133
- Nucleotide interconversion: 41, 43
- Cell wall biosynthesis: 31, 27
- Lipopolysaccharide biosynthesis: 31, 12
- Glycolysis/gluconeogenesis: 29, 44
- Vitamin B12 metabolism: 26, 21
- Valine, leucine, and isoleucine metabolism: 25, 18
- Arginine and proline metabolism: 24, 31
- Ubiquinone and other terpenoid-quinone biosynthesis: 20, 13
- Pyruvate metabolism: 20, 26
- Folate metabolism: 20, 35
- Reactions with no subsystem: 20, 17
- Terpenoid backbone biosynthesis: 19, 10
- Peptide metabolism: 18, 3
- Pentose phosphate pathway: 17, 23
- Glycine, serine, alanine, and threonine metabolism: 14, 17
- NAD metabolism: 14, 12
- Pyrimidine synthesis: 13, 19
- Porphyrin and chlorophyll metabolism: 13, 10
- Citric acid cycle: 12, 8
- Purine synthesis: 12, 13
- Starch and sucrose metabolism: 12, 9
- Vitamin B2 metabolism: 12, 11
- Aminosugar metabolism: 11, 21
- CoA synthesis: 11, 9
- Histidine metabolism: 11, 18
- Phenylalanine metabolism: 11, 13
- Methionine and cysteine metabolism: 10, 18
- Tryptophan metabolism: 10, 13
- Alanine and aspartate metabolism: 10, 14
- Glyoxylate and dicarboxylate metabolism: 10, 10
- Vitamin B6 metabolism: 9, 8
- Thiamine metabolism: 9, 11
- Heme synthesis: 9, 14
- Fructose and mannose metabolism: 9, 13
- Fatty acid oxidation: 8, 8
- Lysine metabolism: 7, 7
- Tetrahydrobiopterin metabolism: 7, 7
- Glutamate metabolism: 7, 10
- Glutathione metabolism: 6, 7
- Pyrimidine catabolism: 6, 7
- Propanoate metabolism: 5, 17
- Urea cycle: 5, 5
- Nitrogen metabolism: 5, 2
- Tyrosine metabolism: 4, 7
- Beta-alanine metabolism: 4, 3
- Biotin metabolism: 4, 6
- Cholesterol metabolism: 4, 6
- Inositol phosphate metabolism: 4, 2
- Unassigned: 4, 2
- Purine catabolism: 3, 4
- Nucleotide salvage pathway: 3, 3
- Sulfur metabolism: 3, 12
- ROS detoxification: 3, 10
- Aminobenzoate degradation: 2, 21
- Pentose and glucuronate interconversions: 2, 2
- Butanoate metabolism: 2, 3
- Nucleotide sugar metabolism: 2, 3
- Galactose metabolism: 2, 10
- tRNA Charging: 2, 2
- Carbon fixation in photosynthetic organisms: 2, 4
- Carbon fixation pathways in prokaryotes: 1, 1
- Plant polysaccharide degradation: 1, 0
- Transport, extracellular: 1, 0
- Miscellaneous: 1, 5
- Biosynthesis of siderophore group nonribosomal peptides: 1, 1
- Squalene and cholesterol synthesis: 1, 2
- Oxidative phosphorylation: 1, 1
- Lipoate metabolism: 1, 1
- Selenoamino acid metabolism: 1, 1
- Drug metabolism: 1, 0
- Others: 1, 2